# Solute transport > carrier-mediated transport > MFS superfamily > DHA-1 family > metal chelator transporter (ZIF/TOM)

Organism: Cenchrus purpureus
Source: MapMan bin assignment (PLAZA 5.0)

Genes assigned to this bin (35):
GWHGAORA005582, GWHGAORA039912, GWHGAORA011624, GWHGAORA043004, GWHGAORA043003, GWHGAORA021456, GWHGAORA041987, GWHGAORA005039, GWHGAORA005580, GWHGAORA005584, GWHGAORA065394, GWHGAORA004036, GWHGAORA010897, GWHGAORA010679, GWHGAORA010899, GWHGAORA005581, GWHGAORA043001, GWHGAORA040513, GWHGAORA041989, GWHGAORA042420, GWHGAORA005044, GWHGAORA004978, GWHGAORA033001, GWHGAORA046483, GWHGAORA043002,
GWHGAORA040515, GWHGAORA021411, GWHGAORA040514, GWHGAORA065391, GWHGAORA046460, GWHGAORA010680, GWHGAORA054223, GWHGAORA041991, GWHGAORA041983, GWHGAORA032998

Identifier: 24.2.2.2.1
Parent bin: Solute transport > carrier-mediated transport > MFS superfamily > DHA-1 family
